Organism: Oryza alta
Source: MapMan bin assignment (PLAZA 5.0)

Genes assigned to this bin (6):
GWHGAZTO046494, GWHGAZTO079830, GWHGAZTO022841, GWHGAZTO001233, GWHGAZTO030146, GWHGAZTO093392

MapMan bin: Multi-process regulation > TOR (Target Of Rapamycin) signalling > TOR kinase substrates > S6K-dependent protein translation regulator (MRF)
Identifier: 27.10.2.2
Parent bin: Multi-process regulation > TOR (Target Of Rapamycin) signalling > TOR kinase substrates
